UDP-D-apiose biosynthesis

Organism: Saccharum spontaneum
Source: Plant Reactome R-SSP-5654894; GO: UDP-D-apiose biosynthetic process (GO:0033352)

Inferred computationally, by protein orthology, from the curated rice pathway; names of forms and residue numbers follow that pathway's proteins.

Parent pathway: Carbohydrate metabolism

Steps:

Step 1: UDP-?-D-glucuronate [cytosol]->UDP-alpha-D-apiose [cytosol]
Equation: UDP-?-D-glucuronate + H+ -> UDP-alpha-D-apiose + CO2
Location: cytosol
Enzyme or catalyst: Homologues of UDP-D-apiose/UDP-D-xylose synthase (LOC_Os01g73790), catalytic activity
Where:
  UDP-?-D-glucuronate = UDP-alpha-D-glucuronate(3-)
  Homologues of UDP-D-apiose/UDP-D-xylose synthase (LOC_Os01g73790) = any of Sspon.03G0038490-1P, Sspon.03G0038490-1C

Participating genes (2): Sspon.03G0038490-1C, Sspon.03G0038490-1P